A KEGG organism pathway
Organism: Haliotis asinina (tropical abalone) (Eukaryotes > Animals > other Protostomes > Mollusks)
The steps and any description are KEGG's general ones. This genome's genes are matched to them by orthology.
Only part of this genome's gene assignments is listed here.

[Reactions]
L-Arginine => L-Arginyl-tRNA(Arg). ATP + L-Arginine + tRNA(Arg) <=> AMP + Diphosphate + L-Arginyl-tRNA(Arg) (R03646, EC 6.1.1.19). Catalysed by arginyl-tRNA synthetase: 137274648.
L-Asparagine => L-Asparaginyl-tRNA(Asn). ATP + L-Asparagine + tRNA(Asn) <=> AMP + Diphosphate + L-Asparaginyl-tRNA(Asn) (R03648, EC 6.1.1.22). Catalysed by asparaginyl-tRNA synthetase: 137277733.
L-Asparaginyl-tRNA(Asn) => L-Aspartyl-tRNA(Asn). L-Asparaginyl-tRNA(Asn) + L-Glutamate + Orthophosphate + ADP <=> L-Aspartyl-tRNA(Asn) + L-Glutamine + ATP + H2O (R04212, EC 6.3.5.6). Catalysed by aspartyl-tRNA(Asn)/glutamyl-tRNA(Gln) amidotransferase subunit A: 137286143; aspartyl-tRNA(Asn)/glutamyl-tRNA(Gln) amidotransferase subunit B: 137272808; aspartyl-tRNA(Asn)/glutamyl-tRNA(Gln) amidotransferase subunit C: 137283274.
L-Cysteine => L-Cysteinyl-tRNA(Cys). ATP + L-Cysteine + tRNA(Cys) <=> AMP + Diphosphate + L-Cysteinyl-tRNA(Cys) (R03650, EC 6.1.1.16). Catalysed by cysteinyl-tRNA synthetase: 137274656.
L-Glutamine => Glutaminyl-tRNA. ATP + L-Glutamine + tRNA(Gln) <=> AMP + Diphosphate + Glutaminyl-tRNA (R03652, EC 6.1.1.18). Catalysed by glutaminyl-tRNA synthetase: 137297404.
Glutaminyl-tRNA => L-Glutamyl-tRNA(Gln). Glutaminyl-tRNA + L-Glutamate + Orthophosphate + ADP <=> L-Glutamyl-tRNA(Gln) + L-Glutamine + ATP + H2O (R03905, EC 6.3.5.7). Catalysed by aspartyl-tRNA(Asn)/glutamyl-tRNA(Gln) amidotransferase subunit A: 137286143; aspartyl-tRNA(Asn)/glutamyl-tRNA(Gln) amidotransferase subunit B: 137272808; aspartyl-tRNA(Asn)/glutamyl-tRNA(Gln) amidotransferase subunit C: 137283274.
Glycine => Glycyl-tRNA(Gly). ATP + Glycine + tRNA(Gly) <=> AMP + Diphosphate + Glycyl-tRNA(Gly) (R03654, EC 6.1.1.14). Catalysed by glycyl-tRNA synthetase: 137256543.
L-Histidine => L-Histidyl-tRNA(His). ATP + L-Histidine + tRNA(His) <=> AMP + Diphosphate + L-Histidyl-tRNA(His) (R03655, EC 6.1.1.21). Catalysed by histidyl-tRNA synthetase: 137274250.
L-Lysine => L-Lysyl-tRNA. ATP + L-Lysine + tRNA(Lys) <=> AMP + Diphosphate + L-Lysyl-tRNA (R03658, EC 6.1.1.6). Catalysed by lysyl-tRNA synthetase, class II: 137259071.
L-Methionine => L-Methionyl-tRNA. ATP + L-Methionine + tRNA(Met) <=> AMP + Diphosphate + L-Methionyl-tRNA (R03659, EC 6.1.1.10). Catalysed by methionyl-tRNA synthetase: 137298110.
L-Methionyl-tRNA + 10-Formyltetrahydrofolate <=> Tetrahydrofolate + N-Formylmethionyl-tRNA (R03940, EC 2.1.2.9). Catalysed by methionyl-tRNA formyltransferase: 137259784.
L-Phenylalanine => L-Phenylalanyl-tRNA(Phe). ATP + L-Phenylalanine + tRNA(Phe) <=> AMP + Diphosphate + L-Phenylalanyl-tRNA(Phe) (R03660, EC 6.1.1.20). Catalysed by phenylalanyl-tRNA synthetase alpha chain: 137257899; phenylalanyl-tRNA synthetase beta chain: 137268044.
L-Proline => L-Prolyl-tRNA(Pro). ATP + L-Proline + tRNA(Pro) <=> AMP + Diphosphate + L-Prolyl-tRNA(Pro) (R03661, EC 6.1.1.15). Catalysed by prolyl-tRNA synthetase: 137290754; bifunctional glutamyl/prolyl-tRNA synthetase: 137293397.
L-Threonine => L-Threonyl-tRNA(Thr). ATP + L-Threonine + tRNA(Thr) <=> AMP + Diphosphate + L-Threonyl-tRNA(Thr) (R03663, EC 6.1.1.3). Catalysed by threonyl-tRNA synthetase: 137278565.
L-Aspartate => L-Aspartyl-tRNA(Asp). tRNA(Asp) + L-Aspartate + ATP <=> L-Aspartyl-tRNA(Asp) + Diphosphate + AMP (R05577, EC 6.1.1.12). Catalysed by aspartyl-tRNA synthetase: 137273103; aspartyl-tRNA synthetase: 137298824.
L-Glutamate => L-Glutamyl-tRNA(Glu). tRNA(Glu) + L-Glutamate + ATP <=> L-Glutamyl-tRNA(Glu) + Diphosphate + AMP (R05578, EC 6.1.1.17). Catalysed by glutamyl-tRNA synthetase: 137281696; bifunctional glutamyl/prolyl-tRNA synthetase: 137293397.
L-Seryl-tRNA(Sec) => O-Phosphoseryl-tRNA(Sec). L-Seryl-tRNA(Sec) + ATP <=> O-Phosphoseryl-tRNA(Sec) + ADP (R08223, EC 2.7.1.164). Catalysed by O-phosphoseryl-tRNA(Sec) kinase: 137265760.
O-Phosphoseryl-tRNA(Sec) => L-Selenocysteinyl-tRNA(Sec). O-Phosphoseryl-tRNA(Sec) + Selenophosphoric acid + H2O <=> L-Selenocysteinyl-tRNA(Sec) + 2 Orthophosphate (R08224, EC 2.9.1.2). Catalysed by O-phospho-L-seryl-tRNASec:L-selenocysteinyl-tRNA synthase: 137265594.

The pathway described above: Aminoacyl-tRNA biosynthesis - Haliotis asinina (tropical abalone)
KEGG pathway hasi00970
Class: Genetic Information Processing > Translation
